Organism: Leishmania mexicana MHOM/GT/2001/U1103. Proteins placed by automatic annotation (unreviewed entries).

Other members. Genes: LMXM_06_1120 (E9AKZ1), LMXM_08_0150 (E9AM94), LMXM_09_0040 (E9AMK5), LMXM_18_0360 (E9ARH3), LMXM_18_0960 (E9ARN3), LMXM_36_1710 (E9ASU3), LMXM_36_4750 (E9ATQ9), LMXM_24_0340 (E9AWM3), LMXM_29_2030 (E9B0X5), LMXM_32_1670 (E9B404)

Pathway: glycosylphosphatidylinositol-anchor biosynthesis (glycolipid biosynthesis) in Leishmania mexicana MHOM/GT/2001/U1103.
